MapMan bin: Chromatin organisation > histone chaperone activities > CAF1 histone chaperone complex > component CAF1c/MSI
Species: Citrus clementina
Database: MapMan bin assignment (PLAZA 5.0)
Identifier: 12.2.1.3
Parent bin: Chromatin organisation > histone chaperone activities > CAF1 histone chaperone complex

Genes assigned to this bin (4):
LOC18033859, LOC18036552, LOC18049071, LOC18054427
